# Integrated stress response (ISR) signaling pathway - Sodalis endosymbiont of Henestaris halophilus
KEGG pathway seny04156
Organism: Sodalis endosymbiont of Henestaris halophilus (Prokaryotes > Bacteria > Enterobacteria > Sodalis)
Projected from a reference pathway through KEGG orthologs, so not all of it need apply to this organism.
Only part of this genome's gene assignments is listed here.
Class: Cellular Processes > Cell growth and death

Genes:
  dnaK (HBA_0307): molecular chaperone DnaK [K04043]
  groL_1 (HBA_0621): chaperonin GroEL [K04077; EC 5.6.1.7]
  groL_2 (HBA_0625): chaperonin GroEL [K04077; EC 5.6.1.7]
